A KEGG organism pathway
Organism: Plantibacter sp. PA-3-X8 (Prokaryotes > Bacteria > Actinomycetota > Plantibacter)
Derived from the reference map by orthology, which does not show that the pathway is active here.
Only part of this genome's gene assignments is listed here.

Genes
- EAO79_03765: peptidylprolyl isomerase [K03767; EC 5.2.1.8]

This pathway is Viral life cycle - HIV-1 - Plantibacter sp. PA-3-X8.
KEGG pathway plap03250
Class: Genetic Information Processing > Information processing in viruses
